Transport, Inner Membrane in Domibacillus enclensis NIO 1016
Subsystem of EMBL GEMs Domibacillus enclensis NIO 1016, a genome-scale metabolic model of Domibacillus enclensis NIO 1016. It holds 95 reactions and 48 genes.
The model file names no subsystems; reactions are grouped by the subsystem or pathway that their identifiers have in BiGG, VMH, KEGG or MetaCyc, so a group may be only a fragment of its pathway.

reaction | equation | compartment | EC | gene rule | PMID
12DGR120tipp: 1,2 diacylglycerol transport via flipping (periplasm to cytoplasm, n-C12:0) | 1,2-Diacyl-sn-glycerol (didodecanoyl, n-C12:0) [periplasm] => 1,2-Diacyl-sn-glycerol (didodecanoyl, n-C12:0) [cytosol] | several | - | - | -
12DGR141tipp: 1,2 diacylglycerol transport via flipping (periplasm to cytoplasm, n-C14:1) | 1,2-Diacyl-sn-glycerol (ditetradec-7-enoyl, n-C14:1) [periplasm] => 1,2-Diacyl-sn-glycerol (ditetradec-7-enoyl, n-C14:1) [cytosol] | several | - | - | -
12DGR161tipp: 1,2 diacylglycerol transport via flipping (periplasm to cytoplasm, n-C16:1) | 1,2-Diacyl-sn-glycerol (dihexadec-9-enoyl, n-C16:1) [periplasm] => 1,2-Diacyl-sn-glycerol (dihexadec-9-enoyl, n-C16:1) [cytosol] | several | - | - | -
12DGR180tipp: 1,2 diacylglycerol transport via flipping (periplasm to cytoplasm, n-C18:0) | 1,2-Diacyl-sn-glycerol (dioctadecanoyl, n-C18:0) [periplasm] => 1,2-Diacyl-sn-glycerol (dioctadecanoyl, n-C18:0) [cytosol] | several | - | - | -
2AGPA181tipp: 2-Acyl-sn-glycero-3-phosphatidate (n-C18:1) transporter via facilitated diffusion (periplasm) | 2-octadec-11-enoyl-sn-glycerol 3-phosphate [periplasm] => 2-octadec-11-enoyl-sn-glycerol 3-phosphate [cytosol] | several | - | - | -
2AGPE120tipp: 2-Acyl-sn-glycero-3-phosphoethanolamine (n-C12:0) transporter via facilitated diffusion (periplasm) | 2-Acyl-sn-glycero-3-phosphoethanolamine (n-C12:0) [periplasm] => 2-Acyl-sn-glycero-3-phosphoethanolamine (n-C12:0) [cytosol] | several | - | - | -
2AGPE140tipp: 2-Acyl-sn-glycero-3-phosphoethanolamine (n-C14:0) transporter via facilitated diffusion (periplasm) | 2-Acyl-sn-glycero-3-phosphoethanolamine (n-C14:0) [periplasm] => 2-Acyl-sn-glycero-3-phosphoethanolamine (n-C14:0) [cytosol] | several | - | - | -
2AGPE141tipp: 2-Acyl-sn-glycero-3-phosphoethanolamine (n-C14:1) transporter via facilitated diffusion (periplasm) | 2-Acyl-sn-glycero-3-phosphoethanolamine (n-C14:1) [periplasm] => 2-Acyl-sn-glycero-3-phosphoethanolamine (n-C14:1) [cytosol] | several | - | - | -
2AGPE160tipp: 2-Acyl-sn-glycero-3-phosphoethanolamine (n-C16:0) transporter via facilitated diffusion (periplasm) | 2-Acyl-sn-glycero-3-phosphoethanolamine (n-C16:0) [periplasm] => 2-Acyl-sn-glycero-3-phosphoethanolamine (n-C16:0) [cytosol] | several | - | - | -
2AGPE161tipp: 2-Acyl-sn-glycero-3-phosphoethanolamine (n-C16:1) transporter via facilitated diffusion (periplasm) | 2-Acyl-sn-glycero-3-phosphoethanolamine (n-C16:1) [periplasm] => 2-Acyl-sn-glycero-3-phosphoethanolamine (n-C16:1) [cytosol] | several | - | - | -
2AGPE180tipp: 2-Acyl-sn-glycero-3-phosphoethanolamine (n-C18:0) transporter via facilitated diffusion (periplasm) | 2-Acyl-sn-glycero-3-phosphoethanolamine (n-C18:0) [periplasm] => 2-Acyl-sn-glycero-3-phosphoethanolamine (n-C18:0) [cytosol] | several | - | - | -
2AGPG181tipp: 2-Acyl-sn-glycero-3-phosphoglycerol (n-C18:1) transporter via facilitated diffusion (periplasm) | 2-Acyl-sn-glycero-3-phosphoglycerol (n-C18:1) [periplasm] => 2-Acyl-sn-glycero-3-phosphoglycerol (n-C18:1) [cytosol] | several | - | - | -
2DHGLCNkt_tpp: 2DHGLCNkt tpp | H+ [periplasm] + 2-Dehydro-D-gluconate [periplasm] => H+ [cytosol] + 2-Dehydro-D-gluconate [cytosol] | several | - | - | -
3OXOADPt_pp: 3OXOADPt LPAREN pp RPAREN | H+ [periplasm] + 3-Oxoadipate [periplasm] <=> H+ [cytosol] + 3-Oxoadipate [cytosol] | several | - | - | -
4HBALDt2pp: 4-hydroxybenzoaldehyde transport in via proton symport  (periplasm) | H+ [periplasm] + 4-Hydroxybenzaldehyde [periplasm] => H+ [cytosol] + 4-Hydroxybenzaldehyde [cytosol] | several | - | - | -
4HOXPACt2pp: 4 hydroxyphenylacetate transport in via proton symport periplasm | H+ [periplasm] + 4-Hydroxyphenylacetate [periplasm] => H+ [cytosol] + 4-Hydroxyphenylacetate [cytosol] | several | - | WP_045851092.1 | -
ALAALAabcpp: D-alanyl-D-alanine (DalaDala) transport via ABC system (periplasm) | ATP [cytosol] + H2O [cytosol] + D-Alanyl-D-alanine [periplasm] => ADP [cytosol] + D-Alanyl-D-alanine [cytosol] + H+ [cytosol] + Phosphate [cytosol] | several | - | - | -
ARBt3ipp: L-arabinose transport via proton antiport (periplasm) | L-Arabinose [cytosol] + H+ [periplasm] => H+ [cytosol] + L-Arabinose [periplasm] | several | - | WP_045851249.1 | -
ARGabcpp: L-arginine transport via ABC system (periplasm) | ATP [cytosol] + H2O [cytosol] + L-Arginine [periplasm] => ADP [cytosol] + L-Arginine [cytosol] + H+ [cytosol] + Phosphate [cytosol] | several | 3.6.3.21 | WP_045850747.1 and WP_045851593.1 | -
BUTt2rpp: Butyrate transport via proton symport, reversible (periplasm) | Butyrate (n-C4:0) [periplasm] + H+ [periplasm] <=> Butyrate (n-C4:0) [cytosol] + H+ [cytosol] | several | - | - | -
BZt1pp: Benzoate transport in via proton symport (periplasm) | H+ [periplasm] + Benzoate [periplasm] => H+ [cytosol] + Benzoate [cytosol] | several | - | WP_045849189.1 | -
CITt_kt: CITt kt | Citrate [periplasm] + H+ [periplasm] => Citrate [cytosol] + H+ [cytosol] | several | - | WP_045852548.1 | -
CO2tpp: CO2 transporter via diffusion (periplasm) | CO2 [periplasm] <=> CO2 [cytosol] | several | - | none (spontaneous) | -
CRNt2rpp: L-carnitine outward transport (H+ antiport) | L-Carnitine [periplasm] + H+ [periplasm] <=> L-Carnitine [cytosol] + H+ [cytosol] | several | - | - | -
DARBt3ipp: D-arabinose transport via proton antiport (periplasm) | H+ [periplasm] + D Arabinose [cytosol] => H+ [cytosol] + D Arabinose [periplasm] | several | - | WP_045850213.1 or WP_045851249.1 | -
ETHSO3abcpp: Ethanesulfonate transport via ABC system (periplasm) | ATP [cytosol] + H2O [cytosol] + Ethanesulfonate [periplasm] => ADP [cytosol] + Ethanesulfonate [cytosol] + H+ [cytosol] + Phosphate [cytosol] | several | - | WP_045851534.1 and WP_045851535.1 and WP_045851536.1 | -
ETOHtrpp: Ethanol reversible transport via diffusion (periplasm) | Ethanol [periplasm] <=> Ethanol [cytosol] | several | - | none (spontaneous) | -
FACOAL40It2pp: Fatty-acid--CoA ligase (isobutanoate transport via vectoral Co-A coupling) | ATP [cytosol] + CoA [cytosol] + H+ [periplasm] + Isobutyrate [periplasm] => AMP [cytosol] + H+ [cytosol] + Diphosphate [cytosol] + Isobutyryl-CoA [cytosol] | several | - | WP_045849681.1 | -
FACOAL40t2pp: Fatty-acid--CoA ligase (butanoate transport via vectoral Co-A coupling) | ATP [cytosol] + CoA [cytosol] + Butyrate (n-C4:0) [periplasm] + H+ [periplasm] => AMP [cytosol] + Butanoyl-CoA [cytosol] + H+ [cytosol] + Diphosphate [cytosol] | several | - | WP_045849681.1 | -
FACOAL50It2pp: Fatty-acid--CoA ligase (isovalerate transport via vectoral Co-A coupling) | ATP [cytosol] + CoA [cytosol] + H+ [periplasm] + 3-Methylbutanoic acid [periplasm] => AMP [cytosol] + H+ [cytosol] + Diphosphate [cytosol] + Isovaleryl-CoA [cytosol] | several | - | WP_045849681.1 | -
FEENTERtpp: Enterochelin transport (secretion) | Enterochelin [cytosol] + H+ [periplasm] => H+ [cytosol] + Enterochelin [periplasm] | several | - | WP_045851376.1 | -
FRULYSt2pp: Fructoselysine transport via proton symport (periplasm) | Fructoselysine [periplasm] + H+ [periplasm] => Fructoselysine [cytosol] + H+ [cytosol] | several | - | - | -
FRUpts2pp: Fructose transport via PEP:Pyr PTS (f6p generating) (periplasm) | Phosphoenolpyruvate [cytosol] + D-Fructose [periplasm] => D-Fructose 6-phosphate [cytosol] + Pyruvate [cytosol] | several | - | - | -
GALabcpp: D-galactose transport via ABC system (periplasm) | ATP [cytosol] + H2O [cytosol] + D-Galactose [periplasm] => ADP [cytosol] + D-Galactose [cytosol] + H+ [cytosol] + Phosphate [cytosol] | several | 3.6.3.17 | WP_045849983.1 and WP_045850675.1 and WP_045850679.1 | -
GLCabcpp: D-glucose transport via ABC system (periplasm) | ATP [cytosol] + H2O [cytosol] + D-Glucose [periplasm] => ADP [cytosol] + D-Glucose [cytosol] + H+ [cytosol] + Phosphate [cytosol] | several | 3.6.3.17 | WP_045849983.1 and WP_045850675.1 and WP_045850679.1 | -
GLCNt2rpp: D-gluconate transport via proton symport, reversible (periplasm) | D-Gluconate [periplasm] + H+ [periplasm] <=> D-Gluconate [cytosol] + H+ [cytosol] | several | - | WP_045849453.1 | -
GLNabcpp: L-glutamine transport via ABC system (periplasm) | ATP [cytosol] + H2O [cytosol] + L-Glutamine [periplasm] => ADP [cytosol] + L-Glutamine [cytosol] + H+ [cytosol] + Phosphate [cytosol] | several | 3.6.3.21 | (WP_045850747.1 and WP_045851593.1) or (WP_045850747.1 and WP_076496363.1 and WP_082084553.1) | -
GLYC3Pt6pp: Glycerol-3-phosphate : phosphate antiporter (periplasm) | Phosphate [cytosol] + Glycerol 3-phosphate [periplasm] => Glycerol 3-phosphate [cytosol] + Phosphate [periplasm] | several | - | - | -
GUAt2pp: Guanine transport in via proton symport (periplasm) | Guanine [periplasm] + H+ [periplasm] => Guanine [cytosol] + H+ [cytosol] | several | - | WP_045849561.1 | -
H2Otpp: H2O transport via diffusion (periplasm) | H2O [periplasm] <=> H2O [cytosol] | several | - | none (spontaneous) | -
H2tpp: Hydrogen transport diffusion (periplasm) | H2 [periplasm] <=> H2 [cytosol] | several | - | none (spontaneous) | -
HEXt2rpp: Hexanoate transport via proton symport, reversible (periplasm) | H+ [periplasm] + Hexanoate (n-C6:0) [periplasm] <=> H+ [cytosol] + Hexanoate (n-C6:0) [cytosol] | several | - | - | -
HXANt2pp: Hypoxanthine transport in via proton symport (periplasm) | H+ [periplasm] + Hypoxanthine [periplasm] => H+ [cytosol] + Hypoxanthine [cytosol] | several | - | WP_045849561.1 | -
ICITt_kt: ICITt kt | H+ [periplasm] + Isocitrate [periplasm] <=> H+ [cytosol] + Isocitrate [cytosol] | several | - | WP_045852548.1 | -
INOSTt4pp: Na+/myo-inositol symporter (periplasm) | Myo-Inositol [periplasm] + Sodium [periplasm] => Myo-Inositol [cytosol] + Sodium [cytosol] | several | - | WP_045852598.1 | -
LCTSt3ipp: Lactose transport via proton aniport (periplasm) | Lactose [cytosol] + H+ [periplasm] => H+ [cytosol] + Lactose [periplasm] | several | - | WP_045851249.1 | -
LCYSTabcpp: L-cysteate transport via ABC system (periplasm) | ATP [cytosol] + H2O [cytosol] + L-Cysteate [periplasm] => ADP [cytosol] + H+ [cytosol] + Phosphate [cytosol] + L-Cysteate [cytosol] | several | - | WP_045851534.1 and WP_045851535.1 and WP_045851536.1 | -
MEOHtrpp: Methanol reversible transport via diffusion (periplasm) | Methanol [periplasm] <=> Methanol [cytosol] | several | - | none (spontaneous) | -
MNt2pp: Manganese (Mn+2) transport in via proton symport (periplasm) | H+ [periplasm] + Mn2+ [periplasm] => H+ [cytosol] + Mn2+ [cytosol] | several | - | WP_045851182.1 | -
MSO3abcpp: Methanesulfonate transport via ABC system (periplasm) | ATP [cytosol] + H2O [cytosol] + Methanesulfonate [periplasm] => ADP [cytosol] + H+ [cytosol] + Methanesulfonate [cytosol] + Phosphate [cytosol] | several | - | WP_045851534.1 and WP_045851535.1 and WP_045851536.1 | -
NI2t4pp: Nickel transport out via antiport (periplasm) | Nickel [cytosol] + H+ [periplasm] + Potassium [periplasm] => H+ [cytosol] + Potassium [cytosol] + Nickel [periplasm] | several | - | - | -
OXFOt4pp: Oxalate:Formate antiporter (periplasm) | Formate [cytosol] + Oxalate [periplasm] <=> Oxalate [cytosol] + Formate [periplasm] | several | - | WP_045849043.1 | -
PA120abcpp: Phosphatidate transport via ABC system (n-C12:0, periplasm) | ATP [cytosol] + H2O [cytosol] + 1,2-didodecanoyl-sn-glycerol 3-phosphate [cytosol] => ADP [cytosol] + H+ [cytosol] + Phosphate [cytosol] + 1,2-didodecanoyl-sn-glycerol 3-phosphate [periplasm] | several | - | WP_045851797.1 or WP_045852476.1 | -
PA140abcpp: Phosphatidate transport via ABC system (n-C14:0, periplasm) | ATP [cytosol] + H2O [cytosol] + 1,2-ditetradecanoyl-sn-glycerol 3-phosphate [cytosol] => ADP [cytosol] + H+ [cytosol] + Phosphate [cytosol] + 1,2-ditetradecanoyl-sn-glycerol 3-phosphate [periplasm] | several | - | WP_045851797.1 or WP_045852476.1 | -
PA141abcpp: Phosphatidate transport via ABC system (n-C14:1, periplasm) | ATP [cytosol] + H2O [cytosol] + 1,2-ditetradec-7-enoyl-sn-glycerol 3-phosphate [cytosol] => ADP [cytosol] + H+ [cytosol] + Phosphate [cytosol] + 1,2-ditetradec-7-enoyl-sn-glycerol 3-phosphate [periplasm] | several | - | WP_045851797.1 or WP_045852476.1 | -
PA160abcpp: Phosphatidate transport via ABC system (n-C16:0, periplasm) | ATP [cytosol] + H2O [cytosol] + 1,2-dihexadecanoyl-sn-glycerol 3-phosphate [cytosol] => ADP [cytosol] + H+ [cytosol] + Phosphate [cytosol] + 1,2-dihexadecanoyl-sn-glycerol 3-phosphate [periplasm] | several | - | WP_045851797.1 or WP_045852476.1 | -
PA161abcpp: Phosphatidate transport via ABC system (n-C16:1, periplasm) | ATP [cytosol] + H2O [cytosol] + 1,2-dihexadec-9-enoyl-sn-glycerol 3-phosphate [cytosol] => ADP [cytosol] + H+ [cytosol] + Phosphate [cytosol] + 1,2-dihexadec-9-enoyl-sn-glycerol 3-phosphate [periplasm] | several | - | WP_045851797.1 or WP_045852476.1 | -
PA180abcpp: Phosphatidate transport via ABC system (n-C18:0, periplasm) | ATP [cytosol] + H2O [cytosol] + 1,2-dioctadecanoyl-sn-glycerol 3-phosphate [cytosol] => ADP [cytosol] + H+ [cytosol] + Phosphate [cytosol] + 1,2-dioctadecanoyl-sn-glycerol 3-phosphate [periplasm] | several | - | WP_045851797.1 or WP_045852476.1 | -
PA181abcpp: Phosphatidate transport via ABC system (n-C18:1, periplasm) | ATP [cytosol] + H2O [cytosol] + 1,2-dioctadec-11-enoyl-sn-glycerol 3-phosphate [cytosol] => ADP [cytosol] + H+ [cytosol] + Phosphate [cytosol] + 1,2-dioctadec-11-enoyl-sn-glycerol 3-phosphate [periplasm] | several | - | WP_045851797.1 or WP_045852476.1 | -
PACt3: Phenylacetic acid transport via sodium symport MSF | Sodium [periplasm] + Phenylacetic acid [periplasm] <=> Sodium [cytosol] + Phenylacetic acid [cytosol] | several | - | - | -
PE120abcpp: Phosphatidylethanolamine transport via ABC system (n-C12:0, periplasm) | ATP [cytosol] + H2O [cytosol] + Phosphatidylethanolamine (didodecanoyl, n-C12:0) [cytosol] => ADP [cytosol] + H+ [cytosol] + Phosphate [cytosol] + Phosphatidylethanolamine (didodecanoyl, n-C12:0) [periplasm] | several | - | WP_045850207.1 or WP_045851797.1 or WP_045852476.1 | -
PE140abcpp: Phosphatidylethanolamine transport via ABC system (n-C14:0, periplasm) | ATP [cytosol] + H2O [cytosol] + Phosphatidylethanolamine (ditetradecanoyl, n-C14:0) [cytosol] => ADP [cytosol] + H+ [cytosol] + Phosphate [cytosol] + Phosphatidylethanolamine (ditetradecanoyl, n-C14:0) [periplasm] | several | - | WP_045851797.1 or WP_045852476.1 | -
PE141abcpp: Phosphatidylethanolamine transport via ABC system (n-C14:1, periplasm) | ATP [cytosol] + H2O [cytosol] + Phosphatidylethanolamine (ditetradec-7-enoyl, n-C14:1) [cytosol] => ADP [cytosol] + H+ [cytosol] + Phosphate [cytosol] + Phosphatidylethanolamine (ditetradec-7-enoyl, n-C14:1) [periplasm] | several | - | WP_045851797.1 or WP_045852476.1 | -
PE160abcpp: Phosphatidylethanolamine transport via ABC system (n-C16:0, periplasm) | ATP [cytosol] + H2O [cytosol] + Phosphatidylethanolamine (dihexadecanoyl, n-C16:0) [cytosol] => ADP [cytosol] + H+ [cytosol] + Phosphate [cytosol] + Phosphatidylethanolamine (dihexadecanoyl, n-C16:0) [periplasm] | several | - | WP_045850207.1 or WP_045851797.1 or WP_045852476.1 | -
PE161abcpp: Phosphatidylethanolamine transport via ABC system (n-C16:1, periplasm) | ATP [cytosol] + H2O [cytosol] + Phosphatidylethanolamine (dihexadec-9enoyl, n-C16:1) [cytosol] => ADP [cytosol] + H+ [cytosol] + Phosphate [cytosol] + Phosphatidylethanolamine (dihexadec-9enoyl, n-C16:1) [periplasm] | several | - | WP_045850207.1 or WP_045851797.1 or WP_045852476.1 | -
PE180abcpp: Phosphatidylethanolamine transport via ABC system (n-C18:0, periplasm) | ATP [cytosol] + H2O [cytosol] + Phosphatidylethanolamine (dioctadecanoyl, n-C18:0) [cytosol] => ADP [cytosol] + H+ [cytosol] + Phosphate [cytosol] + Phosphatidylethanolamine (dioctadecanoyl, n-C18:0) [periplasm] | several | - | WP_045850207.1 or WP_045851797.1 or WP_045852476.1 | -
PGP181abcpp: Phosphatidylglycerophosphate transport via ABC system (n-C18:1, periplasm) | ATP [cytosol] + H2O [cytosol] + Phosphatidylglycerophosphate (dioctadec-11-enoyl, n-C18:1) [cytosol] => ADP [cytosol] + H+ [cytosol] + Phosphate [cytosol] + Phosphatidylglycerophosphate (dioctadec-11-enoyl, n-C18:1) [periplasm] | several | - | WP_045850207.1 or WP_045851797.1 or WP_045852476.1 | -
PHEMEabcpp: Protoheme transport via ABC system (periplasm) | ATP [cytosol] + H2O [cytosol] + Protoheme [cytosol] => ADP [cytosol] + H+ [cytosol] + Phosphate [cytosol] + Protoheme [periplasm] | several | 3.6.3.41 | - | -
PNTOt4pp: Pantothenate sodium symporter (periplasm) | Sodium [periplasm] + (R)-Pantothenate [periplasm] => Sodium [cytosol] + (R)-Pantothenate [cytosol] | several | - | WP_045852157.1 | -
PPALtpp: Propanal transport via channel (periplasm) | Propanal [cytosol] <=> Propanal [periplasm] | several | - | - | -
PPAt4pp: Na+/Propionate symporter (periplasm) | Sodium [periplasm] + Propionate (n-C3:0) [periplasm] => Sodium [cytosol] + Propionate (n-C3:0) [cytosol] | several | - | - | -
RIBabcpp: D-ribose transport via ABC system (periplasm) | ATP [cytosol] + H2O [cytosol] + D-Ribose [periplasm] => ADP [cytosol] + H+ [cytosol] + Phosphate [cytosol] + D-Ribose [cytosol] | several | 3.6.3.17 | WP_083657688.1 | -
SALCptspp: Salicin transport via PEPPyr  periplasm | Phosphoenolpyruvate [cytosol] + Salicin [periplasm] => Pyruvate [cytosol] + Salicin 6-phosphate [cytosol] | several | - | - | -
SERt2rpp: L-serine reversible transport via proton symport (periplasm) | H+ [periplasm] + L-Serine [periplasm] <=> H+ [cytosol] + L-Serine [cytosol] | several | - | - | -
SERt4pp: L-serine via sodium symport (periplasm) | Sodium [periplasm] + L-Serine [periplasm] => Sodium [cytosol] + L-Serine [cytosol] | several | - | WP_045849545.1 | -
SO3abcpp: Sulfite transport via ABC system (periplasm) | ATP [cytosol] + H2O [cytosol] + Sulfite [periplasm] => ADP [cytosol] + H+ [cytosol] + Phosphate [cytosol] + Sulfite [cytosol] | several | - | WP_045850226.1 and WP_045850227.1 and WP_045850228.1 and WP_045850229.1 | -
TARTRDtpp: D Tartrate facilitated transport periplasm | D-tartrate [periplasm] <=> D-tartrate [cytosol] | several | - | - | -
TAURabcpp: Taurine transport via ABC system (periplasm) | ATP [cytosol] + H2O [cytosol] + Taurine [periplasm] => ADP [cytosol] + H+ [cytosol] + Phosphate [cytosol] + Taurine [cytosol] | several | 3.6.3.36 | WP_045851534.1 and WP_045851535.1 and WP_045851536.1 | -
THRt4pp: L-threonine  via sodium symport (periplasm) | Sodium [periplasm] + L-Threonine [periplasm] => Sodium [cytosol] + L-Threonine [cytosol] | several | - | WP_045849545.1 | -
TOLtpp: Toluene transport via diffusion | Toluene [periplasm] <=> Toluene [cytosol] | several | - | - | -
UHBZ1t_pp: UHBZ1t LPAREN pp RPAREN | H+ [periplasm] + 4-Hydroxybenzoate [periplasm] <=> 4-Hydroxybenzoate [cytosol] + H+ [cytosol] | several | - | WP_045852630.1 | -
URAt2pp: Uracil transport in via proton symport (periplasm) | H+ [periplasm] + Uracil [periplasm] => H+ [cytosol] + Uracil [cytosol] | several | - | WP_045851159.1 | -
XYLabcpp: D-xylose transport via ABC system (periplasm) | ATP [cytosol] + H2O [cytosol] + D-Xylose [periplasm] => ADP [cytosol] + H+ [cytosol] + Phosphate [cytosol] + D-Xylose [cytosol] | several | - | WP_045850280.1 and WP_045850373.1 and WP_045850390.1 | -
XYLt2pp: D-xylose transport in via proton symport (periplasm) | H+ [periplasm] + D-Xylose [periplasm] => H+ [cytosol] + D-Xylose [cytosol] | several | - | WP_045852552.1 | -
XYLUt2pp: L-xylulose transport in via proton symport (periplasm) | H+ [periplasm] + L-Xylulose [periplasm] => H+ [cytosol] + L-Xylulose [cytosol] | several | - | WP_045849330.1 and WP_045849705.1 and WP_052698348.1 | -
CRO4abcpp: Chromate transport via ABC system (periplasm) | ATP [cytosol] + H2O [cytosol] + Chromate [periplasm] => ADP [cytosol] + H+ [cytosol] + Phosphate [cytosol] + Chromate [cytosol] | several | - | WP_045850226.1 and WP_045850227.1 and WP_045850228.1 and WP_045850229.1 | -
CRO4t3pp: Chromate transport out via proton antiport (cytoplasm to periplasm) | H+ [periplasm] + Chromate [cytosol] => H+ [cytosol] + Chromate [periplasm] | several | - | WP_045851179.1 and WP_045851180.1 | -
CYSabc2pp: L-cysteine export via ABC system (cytoplasm to periplasm) | ATP [cytosol] + L-Cysteine [cytosol] + H2O [cytosol] => ADP [cytosol] + H+ [cytosol] + Phosphate [cytosol] + L-Cysteine [periplasm] | several | 3.6.3.21 | (WP_045848998.1 and WP_076496289.1) or (WP_045849182.1 and WP_076496289.1) | -
CYSabcpp: L-cysteine uptake via ABC system (periplasm) | ATP [cytosol] + H2O [cytosol] + L-Cysteine [periplasm] => ADP [cytosol] + L-Cysteine [cytosol] + H+ [cytosol] + Phosphate [cytosol] | several | 3.6.3.21 | - | -
GTHRDabc2pp: Glutathione export via ABC system (cytoplasm to periplasm) | ATP [cytosol] + Reduced glutathione [cytosol] + H2O [cytosol] => ADP [cytosol] + H+ [cytosol] + Phosphate [cytosol] + Reduced glutathione [periplasm] | several | - | (WP_045848998.1 and WP_076496289.1) or (WP_045849182.1 and WP_076496289.1) | -
GTHRDabcpp: Reduced glutathione via ABC system (periplasm) | ATP [cytosol] + H2O [cytosol] + Reduced glutathione [periplasm] => ADP [cytosol] + Reduced glutathione [cytosol] + H+ [cytosol] + Phosphate [cytosol] | several | - | - | -
LYSabcpp: L-lysine transport via ABC system (periplasm) | ATP [cytosol] + H2O [cytosol] + L-Lysine [periplasm] => ADP [cytosol] + H+ [cytosol] + L-Lysine [cytosol] + Phosphate [cytosol] | several | 3.6.3.21 | WP_045850747.1 and WP_045851593.1 | -
LYSt3pp: L-lysine transport out via proton antiport (cytoplasm to periplasm) | L-Lysine [cytosol] + H+ [periplasm] => H+ [cytosol] + L-Lysine [periplasm] | several | - | WP_045849454.1 | -
MELIBt2pp: Melibiose transport in via symport (periplasm) | H+ [periplasm] + Melibiose [periplasm] => H+ [cytosol] + Melibiose [cytosol] | several | - | WP_045849317.1 | -
MELIBt3ipp: Melibiose transport in via antiport (periplasm) | Melibiose [cytosol] + H+ [periplasm] => H+ [cytosol] + Melibiose [periplasm] | several | - | WP_045851249.1 | -